Organism: Oryza sativa ssp. japonica
Source: MapMan bin assignment (PLAZA 5.0)

Genes assigned to this bin (2):
- LOC4331873 (vacuolar protein-sorting-associated protein 37 homolog 1)
- LOC4333290 (vacuolar protein-sorting-associated protein 37 homolog 1)

MapMan bin: Vesicle trafficking > endocytic trafficking > ESCRT-mediated sorting > ESCRT-I complex > component VPS37
Identifier: 22.4.1.1.3
Parent bin: Vesicle trafficking > endocytic trafficking > ESCRT-mediated sorting > ESCRT-I complex
